# Coenzyme metabolism > molybdenum cofactor biosynthesis > precursor Z biosynthesis > cyclic pyranopterin monophosphate synthase (CNX2)

Organism: Erigeron canadensis
Source: MapMan bin assignment (PLAZA 5.0)

Genes assigned to this bin (1):
- ECA234G4350

Identifier: 7.1.1.1
Parent bin: Coenzyme metabolism > molybdenum cofactor biosynthesis > precursor Z biosynthesis
